Pathway: Glycine, serine and threonine metabolism - Enterovibrio litoreus
KEGG pathway elit00260
Organism: Enterovibrio litoreus (Prokaryotes > Bacteria > other Gammaproteobacteria > Enterovibrio)
Projected from a reference pathway through KEGG orthologs, so not all of it need apply to this organism.
Only part of this genome's gene assignments is listed here.
Class: Metabolism > Amino acid metabolism

## Ectoine degradation, ectoine => aspartate (module M00919, complete in this genome)
1) Ectoine => N(alpha)-Acetyl-L-2,4-diaminobutyrate. Ectoine + H2O <=> N(alpha)-Acetyl-L-2,4-diaminobutyrate (R09800, EC 3.5.4.44). Catalysed by ectoine hydrolase: doeA (AB8599_15985).
2) N(alpha)-Acetyl-L-2,4-diaminobutyrate => L-2,4-Diaminobutanoate. N(alpha)-Acetyl-L-2,4-diaminobutyrate + H2O <=> L-2,4-Diaminobutanoate + Acetate (R09801, EC 3.5.1.125). Catalysed by N2-acetyl-L-2,4-diaminobutanoate deacetylase: doeB (AB8599_15990).
3) L-2,4-Diaminobutanoate => L-Aspartate 4-semialdehyde. Reaction R06977.
4) L-Aspartate 4-semialdehyde => L-Aspartate. Reaction R09805.

## Threonine biosynthesis, aspartate => homoserine => threonine (module M00018, partly present)
1) L-Aspartate => 4-Phospho-L-aspartate. ATP + L-Aspartate <=> ADP + 4-Phospho-L-aspartate (R00480, EC 2.7.2.4). Catalysed by bifunctional aspartokinase / homoserine dehydrogenase 1: thrA (AB8599_02305).
2) 4-Phospho-L-aspartate => L-Aspartate 4-semialdehyde. Reaction R02291.
3) L-Aspartate 4-semialdehyde <=> L-Homoserine. L-Homoserine + NAD+ <=> L-Aspartate 4-semialdehyde + NADH + H+ (R01773, EC 1.1.1.3). Catalysed by bifunctional aspartokinase / homoserine dehydrogenase 1: thrA. Alternatively: L-Homoserine + NADP+ <=> L-Aspartate 4-semialdehyde + NADPH + H+ (R01775, EC 1.1.1.3). Catalysed by bifunctional aspartokinase / homoserine dehydrogenase 1: thrA.
4) L-Homoserine => O-Phospho-L-homoserine. ATP + L-Homoserine <=> ADP + O-Phospho-L-homoserine (R01771, EC 2.7.1.39). Catalysed by homoserine kinase: thrB (AB8599_02310).
5) O-Phospho-L-homoserine => L-Threonine. O-Phospho-L-homoserine + H2O <=> L-Threonine + Orthophosphate (R01466, EC 4.2.3.1). Catalysed by threonine synthase: thrC (AB8599_02315).

## Serine biosynthesis, glycerate-3P => serine (module M00020, partly present)
1) 3-Phospho-D-glycerate <=> 3-Phosphonooxypyruvate. Reaction R01513.
2) 3-Phosphonooxypyruvate <=> O-Phospho-L-serine. O-Phospho-L-serine + 2-Oxoglutarate <=> 3-Phosphonooxypyruvate + L-Glutamate (R04173, EC 2.6.1.52). Catalysed by phosphoserine aminotransferase: serC (AB8599_05215).
3) O-Phospho-L-serine => L-Serine. O-Phospho-L-serine + H2O <=> L-Serine + Orthophosphate (R00582, EC 3.1.3.3). Catalysed by phosphoserine phosphatase: serB (AB8599_02745).

## Glycine cleavage system (module M00621, partly present)
1) Glycine + Lipoylprotein => [Protein]-S8-aminomethyldihydrolipoyllysine + CO2. Reaction R03425.
2) [Protein]-S8-aminomethyldihydrolipoyllysine + Tetrahydrofolate <=> Dihydrolipoylprotein + 5,10-Methylenetetrahydrofolate + Ammonia (R04125, EC 2.1.2.10). Catalysed by glycine cleavage system T protein (aminomethyltransferase): gcvT (AB8599_16785).
3) Dihydrolipoylprotein => Lipoylprotein. Dihydrolipoylprotein + NAD+ <=> Lipoylprotein + NADH + H+ (R03815, EC 1.8.1.4). Catalysed by dihydrolipoyl dehydrogenase: lpdA (AB8599_13625), AB8599_14690.
4) From the substrate of step 2: Glycine + Tetrahydrofolate => Ammonia + 5,10-Methylenetetrahydrofolate. Glycine + Tetrahydrofolate + NAD+ <=> 5,10-Methylenetetrahydrofolate + Ammonia + CO2 + NADH + H+ (R01221, EC 1.4.1.27). Catalysed by dihydrolipoyl dehydrogenase: lpdA, AB8599_14690; glycine cleavage system T protein (aminomethyltransferase): gcvT; glycine cleavage system H protein: gcvH (AB8599_13225), gcvH (AB8599_16800).

## Further reactions
* L-2,4-Diaminobutanoate => N(gamma)-Acetyldiaminobutyrate. L-2,4-Diaminobutanoate + Acetyl-CoA <=> N(gamma)-Acetyldiaminobutyrate + CoA (R06978, EC 2.3.1.178). Catalysed by L-2,4-diaminobutyric acid acetyltransferase: ectA (AB8599_19375).
* Glycine <=> L-Serine. 5,10-Methylenetetrahydrofolate + Glycine + H2O <=> Tetrahydrofolate + L-Serine (R00945, EC 2.1.2.1). Catalysed by glycine hydroxymethyltransferase: glyA (AB8599_03355).
* L-Serine => Pyruvate. L-Serine <=> Pyruvate + Ammonia (R00220, EC 4.3.1.19). Catalysed by threonine dehydratase: ilvA (AB8599_15705).
* Choline => Betaine aldehyde. Choline + Acceptor <=> Betaine aldehyde + Reduced acceptor (R01025, EC 1.1.99.1). Catalysed by choline dehydrogenase: betA (AB8599_20710).
* 5-Hydroxyectoine <=> (2S,3S)-2-Acetamido-3-hydroxy-4-aminobutyrate. 5-Hydroxyectoine + H2O <=> (2S,3S)-2-Acetamido-3-hydroxy-4-aminobutyrate (R13638, EC 3.5.4.44). Catalysed by ectoine hydrolase: doeA.
* (2S,3S)-2-Acetamido-3-hydroxy-4-aminobutyrate => 4-Amino-L-allothreonine. (2S,3S)-2-Acetamido-3-hydroxy-4-aminobutyrate + H2O <=> 4-Amino-L-allothreonine + Acetate (R13639, EC 3.5.1.125). Catalysed by N2-acetyl-L-2,4-diaminobutanoate deacetylase: doeB.
* L-Threonine <=> Glycine. L-Threonine <=> Glycine + Acetaldehyde (R00751, EC 4.1.2.48). Catalysed by threonine aldolase: ltaE (AB8599_05545).
* Glycine <=> L-Allothreonine. L-Allothreonine <=> Glycine + Acetaldehyde (R06171, EC 4.1.2.48). Catalysed by threonine aldolase: ltaE.
* L-Threonine => 2-Oxobutanoate. L-Threonine <=> 2-Oxobutanoate + Ammonia (R00996, EC 4.3.1.19). Catalysed by threonine dehydratase: ilvA.
* L-Serine => Phosphatidylserine. CDP-diacylglycerol + L-Serine <=> CMP + Phosphatidylserine (R01800, EC 2.7.8.8). Catalysed by CDP-diacylglycerol---serine O-phosphatidyltransferase: pssA (AB8599_00650).
* L-Serine => L-Tryptophan. L-Serine + Indoleglycerol phosphate <=> L-Tryptophan + D-Glyceraldehyde 3-phosphate + H2O (R02722, EC 4.2.1.20). Catalysed by tryptophan synthase alpha chain: trpA (AB8599_09515).
* 2-Phospho-D-glycerate <=> 3-Phospho-D-glycerate (R01518, EC 5.4.2.12). Catalysed by 2,3-bisphosphoglycerate-independent phosphoglycerate mutase: gpmM (AB8599_14900).

## Modules complete in this genome
* Ectoine biosynthesis, aspartate => ectoine (M00033)
* Betaine degradation, bacteria, betaine => pyruvate (M00975)
* Ectoine degradation, ectoine => aspartate (M00919)
